EMBL GEMs Brevibacillus panacihumi W25: Oxidative Phosphorylation
Organism: Brevibacillus panacihumi W25
10 reactions and 18 genes.
The model file names no subsystems; reactions are grouped by the subsystem or pathway that their identifiers have in BiGG, VMH, KEGG or MetaCyc, so a group may be only a fragment of its pathway.

- Glycerol 3-phosphate + Ubiquinone-8 => Dihydroxyacetone phosphate + Ubiquinol-8 in the cytosol. Glycerol-3-phosphate dehydrogenase (ubiquinone-8), encoded by WP_023558041.1.
- Glycerol 3-phosphate + Menaquinone 8 => Dihydroxyacetone phosphate + Menaquinol 8 in the cytosol. Glycerol-3-phosphate dehydrogenase (menaquinone-8), encoded by WP_023558041.1.
- Ubiquinone-8 [cytosol] + D-Glucose [periplasm] + H2O [periplasm] => Ubiquinol-8 [cytosol] + D-Gluconate [periplasm] + H+ [periplasm]. Glucose dehydrogenase (ubiquinone-8 as acceptor) (periplasm), encoded by WP_084568061.1.
- L-Lactate + Ubiquinone-8 => Pyruvate + Ubiquinol-8 in the cytosol. L-Lactate dehydrogenase (ubiquinone) (EC 1.1.2.3), encoded by WP_023556097.1 or (WP_023558539.1 and WP_023558540.1 and WP_031306132.1).
- L-Lactate + Menaquinone 8 => Menaquinol 8 + Pyruvate in the cytosol. L-Lactate dehydrogenase (menaquinone) (EC 1.1.2.3), encoded by WP_023556097.1 or (WP_023558539.1 and WP_023558540.1 and WP_031306132.1).
- H+ + Nicotinamide adenine dinucleotide - reduced + Ubiquinone-8 => Nicotinamide adenine dinucleotide + Ubiquinol-8 in the cytosol. NADH dehydrogenase (ubiquinone-8 ), encoded by WP_023555216.1.
- H+ + Nicotinamide adenine dinucleotide phosphate - reduced + Ubiquinone-8 => Nicotinamide adenine dinucleotide phosphate + Ubiquinol-8 in the cytosol. NADPH Quinone Reductase (Ubiquinone-8), encoded by WP_023557513.1.
- H+ + Nicotinamide adenine dinucleotide phosphate - reduced + Oxidized thioredoxin => Nicotinamide adenine dinucleotide phosphate + Reduced thioredoxin in the cytosol. Thioredoxin reductase (NADPH) (EC 1.8.1.9), encoded by WP_023554357.1 or WP_023555379.1 or WP_023555884.1 or WP_023556476.1 or WP_023556951.1 or WP_023559157.1 or WP_031306077.1 or WP_084568074.1 or (WP_023555106.1 and WP_023557393.1).
- 2-Demethylmenaquinone 8 + Glycerol 3-phosphate => 2-Demethylmenaquinol 8 + Dihydroxyacetone phosphate in the cytosol. Glycerol-3-phosphate dehydrogenase (demethylmenaquinone-8) (EC 1.1.99.5), encoded by WP_023558041.1.
- 2-Demethylmenaquinol 8 [cytosol] + H+ [extracellular space] + Trimethylamine N-oxide [extracellular space] => 2-Demethylmenaquinone 8 [cytosol] + H2O [extracellular space] + Trimethylamine [extracellular space]. Trimethylamine N-oxide reductase (demethylmenaquinol 8), no gene assigned.

Genes: WP_023558041.1, WP_084568061.1, WP_023556097.1, WP_023558539.1, WP_023558540.1, WP_031306132.1, WP_023555216.1, WP_023557513.1, WP_023554357.1, WP_023555379.1, WP_023555884.1, WP_023556476.1, WP_023556951.1, WP_023559157.1, WP_031306077.1, WP_084568074.1, WP_023555106.1, WP_023557393.1